Organism: Pantherophis guttatus. Proteins placed by automatic annotation (unreviewed entries).

Other members. Genes: GK (A0A6P9CAB8)

Pathway: glycerol degradation via glycerol kinase pathway (polyol metabolism) in Pantherophis guttatus.
